One subsystem of EMBL GEMs Dermabacter vaginalis AD1 86, a genome-scale metabolic model of Dermabacter vaginalis AD1 86: 3 reactions and 1 gene.
The model file names no subsystems; reactions are grouped by the subsystem or pathway that their identifiers have in BiGG, VMH, KEGG or MetaCyc, so a group may be only a fragment of its pathway.

- Coenzyme A + 4 H+ + O-Succinylbenzoyl-CoA ⇌ Succinyl-CoA + Benzoyl-CoA in the cytosol. Benzoylsuccinyl-CoA thiolase, no gene assigned.
- 4 H+ + Succinyl-CoA + Benzoate ⇌ Succinate + Benzoyl-CoA in the cytosol. Succinyl:benzoate CoA transferase, encoded by WP_065247901.1.
- 4-Hydroxybenzoate + Succinyl-CoA ⇌ Succinate + 4 hydroxybenoyl CoA in the cytosol. Succinyl:4-hydroxybenzoate CoA transferase, encoded by WP_065247901.1.

Subsystem: Aromatic Compound degradation